A KEGG organism pathway
Organism: Aequorivita marisscotiae (Prokaryotes > Bacteria > Bacteroidota > Aequorivita)
Projected from a reference pathway through KEGG orthologs, so not all of it need apply to this organism.
Only part of this genome's gene assignments is listed here.

Reaction sequence 1 (genes listed for only part of it)
Step 1: D-Glucose 1-phosphate => dTDP-glucose. Reaction R02328.
Step 2: dTDP-glucose => dTDP-4-oxo-6-deoxy-D-glucose. Reaction R06513.
Step 3: dTDP-4-oxo-6-deoxy-D-glucose <=> dTDP-4-dehydro-beta-L-rhamnose (R06514, EC 5.1.3.13). Catalysed by dTDP-4-dehydrorhamnose 3,5-epimerase: rfbC (QCQ61_04460).
Step 4: dTDP-4-dehydro-beta-L-rhamnose => dTDP-L-rhamnose. dTDP-L-rhamnose + NADP+ <=> dTDP-4-dehydro-beta-L-rhamnose + NADPH + H+ (R02777, EC 1.1.1.133). Catalysed by dTDP-4-dehydrorhamnose reductase: rfbD (QCQ61_04455).

The pathway described above: Polyketide sugar unit biosynthesis - Aequorivita marisscotiae
KEGG pathway aequ00523
Class: Metabolism > Metabolism of terpenoids and polyketides

Modules complete in this genome
dTDP-L-Rha biosynthesis, Glc-1P => dTDP-L-Rha (M00793)
